A KEGG organism pathway
Organism: Rhizorhabdus wittichii RW1 (Prokaryotes > Bacteria > Alphaproteobacteria > Rhizorhabdus)
Derived from the reference map by orthology, which does not show that the pathway is active here.

[Reaction sequence 1]
1. Phosphatidylethanolamine => Phosphatidyl-N-methylethanolamine. S-Adenosyl-L-methionine + Phosphatidylethanolamine <=> S-Adenosyl-L-homocysteine + Phosphatidyl-N-methylethanolamine (R02056, EC 2.1.1.17). Catalysed by phosphatidylethanolamine/phosphatidyl-N-methylethanolamine N-methyltransferase: Swit_3372.
2. Phosphatidyl-N-methylethanolamine => Phosphatidyl-N-dimethylethanolamine. S-Adenosyl-L-methionine + Phosphatidyl-N-methylethanolamine <=> S-Adenosyl-L-homocysteine + Phosphatidyl-N-dimethylethanolamine (R03424, EC 2.1.1.71). Catalysed by phosphatidylethanolamine/phosphatidyl-N-methylethanolamine N-methyltransferase: Swit_3372.
3. Phosphatidyl-N-dimethylethanolamine => Phosphatidylcholine. S-Adenosyl-L-methionine + Phosphatidyl-N-dimethylethanolamine <=> S-Adenosyl-L-homocysteine + Phosphatidylcholine (R01320, EC 2.1.1.71). Catalysed by phosphatidylethanolamine/phosphatidyl-N-methylethanolamine N-methyltransferase: Swit_3372.

[Reaction sequence 2]
1. Phosphatidate => CDP-diacylglycerol. CTP + Phosphatidate <=> Diphosphate + CDP-diacylglycerol (R01799, EC 2.7.7.41). Catalysed by phosphatidate cytidylyltransferase: Swit_0465.
2. CDP-diacylglycerol => Phosphatidylserine. CDP-diacylglycerol + L-Serine <=> CMP + Phosphatidylserine (R01800, EC 2.7.8.8). Catalysed by CDP-diacylglycerol---serine O-phosphatidyltransferase: Swit_0459.
3. Phosphatidylserine => Phosphatidylethanolamine. Phosphatidylserine <=> Phosphatidylethanolamine + CO2 (R02055, EC 4.1.1.65). Catalysed by phosphatidylserine decarboxylase: Swit_0458.

[Further reactions]
  sn-Glycero-3-phosphocholine => sn-Glycerol 3-phosphate + Choline. sn-Glycero-3-phosphocholine + H2O <=> Choline + sn-Glycerol 3-phosphate (R01030, EC 3.1.4.46). Catalysed by glycerophosphoryl diester phosphodiesterase: Swit_4713.
  sn-Glycerol 3-phosphate <=> Glycerone phosphate. sn-Glycerol 3-phosphate + NAD+ <=> Glycerone phosphate + NADH + H+ (R00842, EC 1.1.1.94). Catalysed by glycerol-3-phosphate dehydrogenase (NAD(P)+): Swit_1932.
  1-Acyl-sn-glycerol 3-phosphate => Phosphatidate. Phosphatidate + CoA <=> 1-Acyl-sn-glycerol 3-phosphate + Acyl-CoA (R02241, EC 2.3.1.51). Catalysed by 1-acyl-sn-glycerol-3-phosphate acyltransferase: Swit_3010.
  sn-Glycerol 3-phosphate <=> Glycerone phosphate. sn-Glycerol 3-phosphate + NADP+ <=> Glycerone phosphate + NADPH + H+ (R00844, EC 1.1.1.94). Catalysed by glycerol-3-phosphate dehydrogenase (NAD(P)+): Swit_1932.
  sn-Glycerol 3-phosphate <=> Glycerone phosphate. sn-Glycerol 3-phosphate + FAD <=> Glycerone phosphate + FADH2 (R00848, EC 1.1.5.3). Catalysed by glycerol-3-phosphate dehydrogenase: Swit_4221.
  sn-Glycero-3-phosphoethanolamine => Ethanolamine + sn-Glycerol 3-phosphate. sn-Glycero-3-phosphoethanolamine + H2O <=> Ethanolamine + sn-Glycerol 3-phosphate (R01470, EC 3.1.4.46). Catalysed by glycerophosphoryl diester phosphodiesterase: Swit_4713.
  CDP-diacylglycerol => Phosphatidylglycerophosphate. CDP-diacylglycerol + sn-Glycerol 3-phosphate <=> CMP + Phosphatidylglycerophosphate (R01801, EC 2.7.8.5). Catalysed by CDP-diacylglycerol---glycerol-3-phosphate 3-phosphatidyltransferase: Swit_3594.

The pathway described above: Glycerophospholipid metabolism - Rhizorhabdus wittichii RW1
KEGG pathway swi00564
Class: Metabolism > Lipid metabolism

[Modules complete in this genome]
  Phosphatidylcholine (PC) biosynthesis, PE => PC (M00091)
  Phosphatidylethanolamine (PE) biosynthesis, PA => PS => PE (M00093)
